Organism: Leadbettera azotonutricia ZAS-9, genome GCF_000214355.1 (Spirochaetota); 8 of 11 orthologous groups of one pathway present.

- ThiD, Hydroxymethylpyrimidine/phosphomethylpyrimidine kinase (COG0351; EC 2.7.1.49;EC 2.7.4.7): TREAZ_RS01530 (WP_015710029.1, 271 aa), TREAZ_RS11100 (WP_015711954.1, 266 aa)
  4-amino-5-hydroxymethyl-2-methylpyrimidine + ATP = 4-amino-2-methyl-5-(phosphooxymethyl)pyrimidine + ADP + H(+); 4-amino-2-methyl-5-(phosphooxymethyl)pyrimidine + ATP = 4-amino-2-methyl-5-(diphosphooxymethyl)pyrimidine + ADP
- ThiS, Sulfur carrier protein ThiS (COG2104): TREAZ_RS01450 (WP_148257629.1, 327 aa), TREAZ_RS02820 (WP_015710286.1, 69 aa)
- ThiE, Thiamine monophosphate synthase (COG0352; EC 2.5.1.3): TREAZ_RS01440 (WP_015710010.1, 226 aa), TREAZ_RS14000 (WP_015712541.1, 208 aa)
  (1) 2-[(2R,5Z)-2-carboxy-4-methylthiazol-5(2H)-ylidene]ethyl phosphate + 4-amino-2-methyl-5-(diphosphooxymethyl)pyrimidine + 2 H(+) = thiamine phosphate + CO2 + diphosphate. (2) 2-(2-carboxy-4-methylthiazol-5-yl)ethyl phosphate + 4-amino-2-methyl-5-(diphosphooxymethyl)pyrimidine + 2 H(+) = thiamine phosphate + CO2 + diphosphate. (3) 4-methyl-5-(2-phosphooxyethyl)-thiazole + 4-amino-2-methyl-5-(diphosphooxymethyl)pyrimidine + H(+) = thiamine phosphate + diphosphate
- ThiI, Adenylyl- and sulfurtransferase ThiI (COG0301; EC 2.8.1.4): TREAZ_RS08815 (WP_148257775.1, 394 aa)
  [ThiI sulfur-carrier protein]-S-sulfanyl-L-cysteine + a uridine in tRNA + 2 reduced [2Fe-2S]-[ferredoxin] + ATP + H(+) = [ThiI sulfur-carrier protein]-L-cysteine + a 4-thiouridine in tRNA + 2 oxidized [2Fe-2S]-[ferredoxin] + AMP + diphosphate
- ThiG, Thiazole synthase ThiGH, ThiG subunit (COG2022; EC 2.8.1.10): TREAZ_RS01450 (WP_148257629.1, 327 aa)
  [ThiS sulfur-carrier protein]-C-terminal-Gly-aminoethanethioate + 2-iminoacetate + 1-deoxy-D-xylulose 5-phosphate = [ThiS sulfur-carrier protein]-C-terminal Gly-Gly + 2-[(2R,5Z)-2-carboxy-4-methylthiazol-5(2H)-ylidene]ethyl phosphate + 2 H2O + H(+)
- ThiH, 2-iminoacetate synthase ThiH (COG1060; EC 4.1.99.19): TREAZ_RS01445 (WP_015710011.1, 386 aa), TREAZ_RS14155 (WP_015712572.1, 474 aa)
  L-tyrosine + S-adenosyl-L-methionine + NADPH = 2-iminoacetate + 4-methylphenol + 5'-deoxyadenosine + L-methionine + NADP(+)
- ThiM, Hydroxyethylthiazole kinase (COG2145; EC 2.7.1.50): TREAZ_RS03810 (WP_015710492.1, 269 aa)
  5-(2-hydroxyethyl)-4-methylthiazole + ATP = 4-methyl-5-(2-phosphooxyethyl)-thiazole + ADP + H(+)
- ThiN, Thiamine pyrophosphokinase (COG1564; EC 2.7.6.2): TREAZ_RS12515 (WP_015712241.1, 227 aa)
  thiamine + ATP = thiamine diphosphate + AMP + H(+)
Not found in this genome: ThiC (COG0422), ThiL (COG0611), ThiR (COG1992)

Pathway or system: Thiamine biosynthesis.
